AMP biosynthesis via de novo pathway in Drosophila persimilis

Class: Purine metabolism. Proteins placed by automatic annotation (unreviewed entries).

Sub-pathway: AMP from IMP
Step 2 of 2: adenylosuccinate lyase (EC 4.3.2.2). Genes: Dper\GL22992 (Dper_GL22992, B4G4K3)
  (2S)-2-[5-amino-1-(5-phospho-beta-D-ribosyl)imidazole-4-carboxamido]succinate = 5-amino-1-(5-phospho-beta-D-ribosyl)imidazole-4-carboxamide + fumarate [RHEA:23920]
  N(6)-(1,2-dicarboxyethyl)-AMP = fumarate + AMP [RHEA:16853]
